Organism: Rattus norvegicus

Ligands in cell-cell communication lists:
1. Cga (Glycoprotein hormones alpha chain): listed by ConnectomeDB2025; inferred from the human pair; PMID 10342833, 12727981
2. Lhb (Lutropin subunit beta): listed by ConnectomeDB2025; inferred from the human pair; PMID 12727981, 1922095, 3470775

Receptor: Lhcgr
Protein name: Lutropin-choriogonadotropic hormone receptor